A KEGG organism pathway
Organism: Monodelphis domestica (gray short-tailed opossum) (Eukaryotes > Animals > Mammals > Didelphimorphia)
The steps and any description are KEGG's general ones. This genome's genes are matched to them by orthology.

Reaction sequence 1:
1) Pyruvate + Thiamin diphosphate => 2-(alpha-Hydroxyethyl)thiamine diphosphate. Pyruvate + Thiamin diphosphate <=> 2-(alpha-Hydroxyethyl)thiamine diphosphate + CO2 (R00014, EC 1.2.4.1). Catalysed by pyruvate dehydrogenase E1 component subunit alpha: PDHA1 (100014220); pyruvate dehydrogenase E1 component subunit beta: PDHB (100014556).
2) 2-(alpha-Hydroxyethyl)thiamine diphosphate + Enzyme N6-(lipoyl)lysine <=> [Dihydrolipoyllysine-residue acetyltransferase] S-acetyldihydrolipoyllysine + Thiamin diphosphate (R03270, EC 1.2.4.1). Catalysed by pyruvate dehydrogenase E1 component subunit alpha: PDHA1; pyruvate dehydrogenase E1 component subunit beta: PDHB.
3) [Dihydrolipoyllysine-residue acetyltransferase] S-acetyldihydrolipoyllysine => Acetyl-CoA + Enzyme N6-(dihydrolipoyl)lysine. Acetyl-CoA + Enzyme N6-(dihydrolipoyl)lysine <=> CoA + [Dihydrolipoyllysine-residue acetyltransferase] S-acetyldihydrolipoyllysine (R02569, EC 2.3.1.12). Catalysed by pyruvate dehydrogenase E2 component (dihydrolipoyllysine-residue acetyltransferase): DLAT (100032278).
* Alternative to steps 1-3: Pyruvate => Acetyl-CoA. Pyruvate + CoA + NAD+ <=> Acetyl-CoA + CO2 + NADH + H+ (R00209, EC 1.2.1.104). Catalysed by pyruvate dehydrogenase E1 component subunit alpha: PDHA1; pyruvate dehydrogenase E1 component subunit beta: PDHB; dihydrolipoyl dehydrogenase: DLD (100010414); pyruvate dehydrogenase E2 component (dihydrolipoyllysine-residue acetyltransferase): DLAT.
4) Enzyme N6-(dihydrolipoyl)lysine <=> Enzyme N6-(lipoyl)lysine. Enzyme N6-(dihydrolipoyl)lysine + NAD+ <=> Enzyme N6-(lipoyl)lysine + NADH + H+ (R07618, EC 1.8.1.4). Catalysed by dihydrolipoyl dehydrogenase: DLD.

Reaction sequence 2:
1) Glycine + Lipoylprotein <=> [Protein]-S8-aminomethyldihydrolipoyllysine + CO2 (R03425, EC 1.4.4.2). Catalysed by glycine cleavage system P protein (glycine dehydrogenase): GLDC (100018555).
2) [Protein]-S8-aminomethyldihydrolipoyllysine + Tetrahydrofolate <=> Dihydrolipoylprotein + 5,10-Methylenetetrahydrofolate + Ammonia (R04125, EC 2.1.2.10). Catalysed by glycine cleavage system T protein (aminomethyltransferase): AMT (100027833).
3) Dihydrolipoylprotein <=> Lipoylprotein. Dihydrolipoylprotein + NAD+ <=> Lipoylprotein + NADH + H+ (R03815, EC 1.8.1.4). Catalysed by dihydrolipoyl dehydrogenase: DLD.
4) From the substrate of step 2: Glycine + Tetrahydrofolate => Ammonia + 5,10-Methylenetetrahydrofolate. Glycine + Tetrahydrofolate + NAD+ <=> 5,10-Methylenetetrahydrofolate + Ammonia + CO2 + NADH + H+ (R01221, EC 1.4.1.27). Catalysed by glycine cleavage system P protein (glycine dehydrogenase): GLDC; dihydrolipoyl dehydrogenase: DLD; glycine cleavage system T protein (aminomethyltransferase): AMT.

Reaction sequence 3:
1) Octanoyl-[acp] => [Glycine cleavage system H]-N6-octanoyl-L-lysine. Octanoyl-[acp] + Glycine cleavage system H <=> [Glycine cleavage system H]-N6-octanoyl-L-lysine + Acyl-carrier protein (R12428, EC 2.3.1.181). Catalysed by lipoyl(octanoyl) transferase 2: LIPT2 (100013271).
2) [Glycine cleavage system H]-N6-octanoyl-L-lysine => Dihydrolipoylprotein. [Glycine cleavage system H]-N6-octanoyl-L-lysine + [Fe-S] cluster scaffold protein carrying a [4Fe-4S]2+ cluster + 2 S-Adenosyl-L-methionine + 2 Reduced [2Fe-2S] ferredoxin + 8 H+ <=> Dihydrolipoylprotein + [Fe-S] cluster scaffold protein + 2 Hydrogen sulfide + 4 Fe2+ + 2 L-Methionine + 2 5'-Deoxyadenosine + 2 Oxidized [2Fe-2S] ferredoxin (R12424, EC 2.8.1.8). Catalysed by lipoyl synthase: LIAS (100022086).
3) Dihydrolipoylprotein => Enzyme N6-(dihydrolipoyl)lysine. Dihydrolipoylprotein + Lipoyl-carrier protein E2 <=> Glycine cleavage system H + Enzyme N6-(dihydrolipoyl)lysine (R12432, EC 2.3.1.204). Catalysed by lipoyltransferase 1: LIPT1 (100012537).

Reaction sequence 4:
1) Octanoyl-[acp] => [Lipoyl-carrier protein E2]-N6-octanoyl-L-lysine. Octanoyl-[acp] + Lipoyl-carrier protein E2 <=> [Lipoyl-carrier protein E2]-N6-octanoyl-L-lysine + Acyl-carrier protein (R12427, EC 2.3.1.181). Catalysed by lipoyltransferase 1: LIPT1.
2) [Lipoyl-carrier protein E2]-N6-octanoyl-L-lysine => Enzyme N6-(dihydrolipoyl)lysine. [Lipoyl-carrier protein E2]-N6-octanoyl-L-lysine + [Fe-S] cluster scaffold protein carrying a [4Fe-4S]2+ cluster + 2 S-Adenosyl-L-methionine + 2 Reduced [2Fe-2S] ferredoxin + 8 H+ <=> Enzyme N6-(dihydrolipoyl)lysine + [Fe-S] cluster scaffold protein + 2 Hydrogen sulfide + 4 Fe2+ + 2 L-Methionine + 2 5'-Deoxyadenosine + 2 Oxidized [2Fe-2S] ferredoxin (R12423, EC 2.8.1.8). Catalysed by lipoyl synthase: LIAS.
3) From the substrate of step 1: Octanoyl-[acp] => [Glycine cleavage system H]-N6-octanoyl-L-lysine. Reaction R12428 (LIPT2), as in step 1 of reaction sequence 3.
4) [Glycine cleavage system H]-N6-octanoyl-L-lysine => Dihydrolipoylprotein. Reaction R12424 (LIAS), as in step 2 of reaction sequence 3.

Further reactions:
* Links Enzyme N6-(dihydrolipoyl)lysine + 2-Methylpropanoyl-CoA and [Dihydrolipoyllysine-residue (2-methylpropanoyl)transferase] S-(2-methylpropanoyl)dihydrolipoyllysine. 2-Methylpropanoyl-CoA + Enzyme N6-(dihydrolipoyl)lysine <=> CoA + [Dihydrolipoyllysine-residue (2-methylpropanoyl)transferase] S-(2-methylpropanoyl)dihydrolipoyllysine (R02662, EC 2.3.1.168). Catalysed by 2-oxoisovalerate dehydrogenase E2 component (dihydrolipoyl transacylase): DBT (100032961).
* Links Enzyme N6-(dihydrolipoyl)lysine + (S)-2-Methylbutanoyl-CoA and [Dihydrolipoyllysine-residue (2-methylpropanoyl)transferase] S-(2-methylbutanoyl)dihydrolipoyllysine. (S)-2-Methylbutanoyl-CoA + Enzyme N6-(dihydrolipoyl)lysine <=> CoA + [Dihydrolipoyllysine-residue (2-methylpropanoyl)transferase] S-(2-methylbutanoyl)dihydrolipoyllysine (R03174, EC 2.3.1.168). Catalysed by 2-oxoisovalerate dehydrogenase E2 component (dihydrolipoyl transacylase): DBT.
* Links Enzyme N6-(dihydrolipoyl)lysine + 3-Methylbutanoyl-CoA and [Dihydrolipoyllysine-residue (2-methylpropanoyl)transferase] S-(3-methylbutanoyl)dihydrolipoyllysine. 3-Methylbutanoyl-CoA + Enzyme N6-(dihydrolipoyl)lysine <=> CoA + [Dihydrolipoyllysine-residue (2-methylpropanoyl)transferase] S-(3-methylbutanoyl)dihydrolipoyllysine (R04097, EC 2.3.1.168). Catalysed by 2-oxoisovalerate dehydrogenase E2 component (dihydrolipoyl transacylase): DBT.
* 2-Oxoglutarate + Thiamin diphosphate => 3-Carboxy-1-hydroxypropyl-ThPP. 2-Oxoglutarate + Thiamin diphosphate <=> 3-Carboxy-1-hydroxypropyl-ThPP + CO2 (R00621, EC 1.2.4.2). Catalysed by 2-oxoglutarate dehydrogenase E1 component: OGDHL (100014951), OGDH (100617256).
* 3-Carboxy-1-hydroxypropyl-ThPP + Enzyme N6-(lipoyl)lysine <=> [Dihydrolipoyllysine-residue succinyltransferase] S-succinyldihydrolipoyllysine + Thiamin diphosphate (R03316, EC 1.2.4.2). Catalysed by 2-oxoglutarate dehydrogenase E1 component: OGDHL, OGDH.
* Links Thiamin diphosphate + 3-Methyl-2-oxobutanoic acid and 2-Methyl-1-hydroxypropyl-ThPP. 3-Methyl-2-oxobutanoic acid + Thiamin diphosphate <=> 2-Methyl-1-hydroxypropyl-ThPP + CO2 (R07599, EC 1.2.4.4). Catalysed by 2-oxoisovalerate dehydrogenase E1 component subunit alpha: BCKDHA (100019333); 2-oxoisovalerate dehydrogenase E1 component subunit beta: BCKDHB (100023799).
* Links 2-Methyl-1-hydroxypropyl-ThPP + Enzyme N6-(lipoyl)lysine and Thiamin diphosphate + [Dihydrolipoyllysine-residue (2-methylpropanoyl)transferase] S-(2-methylpropanoyl)dihydrolipoyllysine. 2-Methyl-1-hydroxypropyl-ThPP + Enzyme N6-(lipoyl)lysine <=> [Dihydrolipoyllysine-residue (2-methylpropanoyl)transferase] S-(2-methylpropanoyl)dihydrolipoyllysine + Thiamin diphosphate (R07600, EC 1.2.4.4). Catalysed by 2-oxoisovalerate dehydrogenase E1 component subunit alpha: BCKDHA; 2-oxoisovalerate dehydrogenase E1 component subunit beta: BCKDHB.
* Links Thiamin diphosphate + 4-Methyl-2-oxopentanoate and 3-Methyl-1-hydroxybutyl-ThPP. 4-Methyl-2-oxopentanoate + Thiamin diphosphate <=> 3-Methyl-1-hydroxybutyl-ThPP + CO2 (R07601, EC 1.2.4.4). Catalysed by 2-oxoisovalerate dehydrogenase E1 component subunit alpha: BCKDHA; 2-oxoisovalerate dehydrogenase E1 component subunit beta: BCKDHB.
* Links 3-Methyl-1-hydroxybutyl-ThPP + Enzyme N6-(lipoyl)lysine and Thiamin diphosphate + [Dihydrolipoyllysine-residue (2-methylpropanoyl)transferase] S-(3-methylbutanoyl)dihydrolipoyllysine. 3-Methyl-1-hydroxybutyl-ThPP + Enzyme N6-(lipoyl)lysine <=> [Dihydrolipoyllysine-residue (2-methylpropanoyl)transferase] S-(3-methylbutanoyl)dihydrolipoyllysine + Thiamin diphosphate (R07602, EC 1.2.4.4). Catalysed by 2-oxoisovalerate dehydrogenase E1 component subunit alpha: BCKDHA; 2-oxoisovalerate dehydrogenase E1 component subunit beta: BCKDHB.
* Links Thiamin diphosphate + (S)-3-Methyl-2-oxopentanoic acid and 2-Methyl-1-hydroxybutyl-ThPP. (S)-3-Methyl-2-oxopentanoic acid + Thiamin diphosphate <=> 2-Methyl-1-hydroxybutyl-ThPP + CO2 (R07603, EC 1.2.4.4). Catalysed by 2-oxoisovalerate dehydrogenase E1 component subunit alpha: BCKDHA; 2-oxoisovalerate dehydrogenase E1 component subunit beta: BCKDHB.
* Links 2-Methyl-1-hydroxybutyl-ThPP + Enzyme N6-(lipoyl)lysine and Thiamin diphosphate + [Dihydrolipoyllysine-residue (2-methylpropanoyl)transferase] S-(2-methylbutanoyl)dihydrolipoyllysine. 2-Methyl-1-hydroxybutyl-ThPP + Enzyme N6-(lipoyl)lysine <=> [Dihydrolipoyllysine-residue (2-methylpropanoyl)transferase] S-(2-methylbutanoyl)dihydrolipoyllysine + Thiamin diphosphate (R07604, EC 1.2.4.4). Catalysed by 2-oxoisovalerate dehydrogenase E1 component subunit alpha: BCKDHA; 2-oxoisovalerate dehydrogenase E1 component subunit beta: BCKDHB.
* Thiamin diphosphate + 2-Oxoadipate => 4-Carboxy-1-hydroxybutyryl-ThPP. 2-Oxoadipate + Thiamin diphosphate <=> 4-Carboxy-1-hydroxybutyryl-ThPP + CO2 (R13166, EC 1.2.4.-). Catalysed by 2-oxoadipate dehydrogenase E1 component: DHTKD1 (100013507).
* 4-Carboxy-1-hydroxybutyryl-ThPP + Enzyme N6-(lipoyl)lysine <=> [Dihydrolipoyllysine-residue succinyltransferase] S-glutaryldihydrolipoyllysine + Thiamin diphosphate (R13167, EC 1.2.4.-). Catalysed by 2-oxoadipate dehydrogenase E1 component: DHTKD1.
* [Dihydrolipoyllysine-residue succinyltransferase] S-glutaryldihydrolipoyllysine => Enzyme N6-(dihydrolipoyl)lysine + Glutaryl-CoA. Glutaryl-CoA + Enzyme N6-(dihydrolipoyl)lysine <=> CoA + [Dihydrolipoyllysine-residue succinyltransferase] S-glutaryldihydrolipoyllysine (R02571, EC 2.3.1.61). Catalysed by 2-oxoglutarate dehydrogenase E2 component (dihydrolipoamide succinyltransferase): DLST (100018634).
* [Dihydrolipoyllysine-residue succinyltransferase] S-succinyldihydrolipoyllysine => Succinyl-CoA + Enzyme N6-(dihydrolipoyl)lysine. Succinyl-CoA + Enzyme N6-(dihydrolipoyl)lysine <=> CoA + [Dihydrolipoyllysine-residue succinyltransferase] S-succinyldihydrolipoyllysine (R02570, EC 2.3.1.61). Catalysed by 2-oxoglutarate dehydrogenase E2 component (dihydrolipoamide succinyltransferase): DLST.
* (R)-Lipoate => Lipoyl-AMP. ATP + (R)-Lipoate <=> Diphosphate + Lipoyl-AMP (R07770, EC 6.3.1.20). Catalysed by medium-chain acyl-CoA ligase / lipoate-activating enzyme: 100619197.
* Lipoyl-AMP => Enzyme N6-(lipoyl)lysine. Lipoyl-AMP + Lipoyl-carrier protein E2 <=> Enzyme N6-(lipoyl)lysine + AMP (R12450). Catalysed by lipoyltransferase 1: LIPT1.

This pathway is Lipoic acid metabolism - Monodelphis domestica (gray short-tailed opossum).
KEGG pathway mdo00785
Class: Metabolism > Metabolism of cofactors and vitamins

Modules complete in this genome:
* Glycine cleavage system (M00621)
* Pyruvate oxidation, pyruvate => acetyl-CoA (M00307)
* Lipoic acid biosynthesis, eukaryotes, octanoyl-ACP => dihydrolipoyl-H (M00882)
* Lipoic acid biosynthesis, animals and bacteria, octanoyl-ACP => dihydrolipoyl-H => dihydrolipoyl-E2 (M00883)
